# Chorismate Biosynthesis (PW410530)

Organism: Raoultella planticola ATCC 33531
Category: Metabolic
Propagated by homology from PW000816

## Summary
Chorismate is an intermediate in tyrosine, phenylalanine and tryptophan synthesis and a precursor for folic acid, ubiquinone, enterochelin and menaquinone. Three enzymes catalyze the first step in chorismate biosynthesis. Synthesis may be reduced by feedback inhibition of tyrosine, phenylalanine and tryptophan to the enzymes. The biosynthesis of chorismate starts with D-Erythrose-4-phosphate getting transformed into 3-deoxy-D-arabino-heptulosonate-7-phosphate through a phospho-2-dehydro-3-deoxyheptonate aldolase. This is followed by a 3-dehydroquinate synthase converting the 3-deoxy-D-arabino-heptulosonate-7-phosphate into a 3-dehydroquinate which in turn is conveted to 3-dehydroshikimate through a 3-dehydroquinate dehydratase. At this point 3-dehydroshikimate can be turned into Shikimic acid through 2 different reactions involving Quinate/shikimate dehydrogenase and shikimate dehydrogenase 2. Shikimic acid is phosphorylated by Shikimate kinase 2 into shikimate 3-phosphate. Shikimate 3- phophate and a phosphoenolpyruvic acid are then joined through a 3-phosphoshikimate 1-carboxyvinyltransferase to produce a 5-enoylpyruvyl-shikimate 3-phosphate while releasing a phosphate. This in turn produces our final product Chorismate through a chorismate synthase.

## Compounds and other labels in the diagram
3-Dehydroquinate; 3-dehydroshikimate; 3-deoxy-D-arabino-heptulosonate-7-phosphate; 5-enolpyruvyl-shikimate 3-phosphate; Chorismate; D-Erythrose 4-phosphate; NADP; NADPH; Phosphate; Phosphoenolpyruvic acid; Quinate; shikimate 3-phosphate; Shikimic acid